S-adenosyl-L-methionine biosynthesis in Aequoribacter fuscus

Class: Amino-acid biosynthesis. Proteins placed by automatic annotation (unreviewed entries).

Sub-pathway: S-adenosyl-L-methionine from L-methionine
Step 1 of 1: methionine adenosyltransferase (EC 2.5.1.6). Genes: metK (IMCC3088_2165, F3L3H3)
  L-methionine + ATP + H2O = S-adenosyl-L-methionine + phosphate + diphosphate [RHEA:21080]
